Glycerolipid metabolism in Methylocystis hirsuta
Subsystem of Methylocystis_hirsuta (SergioBordel/ModelsMethanotrophs), a genome-scale metabolic model of Methylocystis hirsuta. It holds 5 reactions and 5 genes.
The model file names no subsystems; reactions are grouped by the subsystem or pathway that their identifiers have in BiGG, VMH, KEGG or MetaCyc, so a group may be only a fragment of its pathway.

reaction | equation | compartment | EC | gene rule | PMID
rxn00762_c0: glycerol NAD plus 2 oxidoreductase | NAD + Glycerol ⇌ NADH + H+ + Glycerone | cytosol_0 | 1.1.1.6 | 369798.4.peg.4088 or 369798.4.peg.4088 | -
rxn00744_c0: ATP:glycerone phosphotransferase | ATP + Glycerone ⇌ ADP + H+ + Glycerone-phosphate | cytosol_0 | 2.7.1.29 | 369798.4.peg.1035 | -
rxn00615_c0: ATP:glycerol 3-phosphotransferase | ATP + Glycerol ⇌ ADP + H+ + Glycerol-3-phosphate | cytosol_0 | 2.7.1.30 | 369798.4.peg.8 | -
rxn00763_c0: Glycerol:NAD+ oxidoreductase | NAD + Glycerol ⇌ NADH + H+ + D-Glyceraldehyde | cytosol_0 | 1.1.1.-, 1.1.1.1, 1.1.1.21 | 369798.4.peg.2028 or 369798.4.peg.3801 or 369798.4.peg.2028 or 369798.4.peg.3801 | -
rxn01286_c0: D-Glyceraldehyde:NAD+ oxidoreductase | H2O + NAD + D-Glyceraldehyde → NADH + 2 H+ + Glycerate | cytosol_0 | 1.2.1.3 | - | -

Genes: 369798.4.peg.4088, 369798.4.peg.8, 369798.4.peg.2028, 369798.4.peg.3801, 369798.4.peg.1035